# Quorum sensing - Aerococcus sp. Group 1
KEGG pathway aur02024
Organism: Aerococcus sp. Group 1 (Prokaryotes > Bacteria > Bacilli > Aerococcus)
Genes are placed on KEGG's reference pathway by orthology. The organism may not use every step.
Only part of this genome's gene assignments is listed here.
Class: Cellular Processes > Cellular community - prokaryotes

[Interactions and regulation (reference wiring, genes placed by orthology)]
- luxS is linked to R-THMF (relation type not given).

[Genes]
- HMPREF9243_1976: receptor family ligand-binding protein [K01999]
- secA2 (HMPREF9243_0769): accessory Sec system translocase SecA2 [K03070; EC 7.4.2.8]
- secA (HMPREF9243_1791): preprotein translocase, SecA subunit [K03070; EC 7.4.2.8]
- secE (HMPREF9243_0391): preprotein translocase subunit SecE [K03073]
- secG (HMPREF9243_1287): preprotein translocase subunit SecG [K03075]
- secY (HMPREF9243_0528): preprotein translocase subunit SecY [K03076]
- ffh (HMPREF9243_1544): signal recognition particle protein [K03106; EC 3.6.5.4]
- ftsY (HMPREF9243_1546): fused signal recognition particle receptor [K03110]
- yajC (HMPREF9243_1518): preprotein translocase subunit YajC [K03210]
- luxS (HMPREF9243_1947): S-ribosylhomocysteinase LuxS [K07173; EC 4.4.1.21]
- HMPREF9243_1619: ABC transporter, ATP-binding protein [K10823]
- HMPREF9243_0911: ABC transporter, substrate-binding protein, family 5 [K15580]
- HMPREF9243_1657: ABC transporter, substrate-binding protein, family 5 [K15580]
